EMBL GEMs Mycobacterium lentiflavum CSUR P1491: Glutamate metabolism
Organism: Mycobacterium lentiflavum CSUR P1491
5 reactions and 6 genes.
The model file names no subsystems; reactions are grouped by the subsystem or pathway that their identifiers have in BiGG, VMH, KEGG or MetaCyc, so a group may be only a fragment of its pathway.

1. Glutamine synthetase (GLNS), EC 6.3.1.2
   ATP + L-Glutamate + Ammonium -> ADP + L-Glutamine + H+ + Phosphate  (cytosol)
   Genes: WP_090601852.1

2. Glutaminase (GLUN), EC 6.3.5.5
   L-Glutamine + H2O -> L-Glutamate + Ammonium  (cytosol)
   Genes: WP_090597775.1

3. Glutamate Decarboxylase (GLUDC), EC 4.1.1.15
   L-Glutamate + H+ -> 4-Aminobutanoate + CO2  (cytosol)
   Genes: WP_090600567.1

4. Glutamate dehydrogenase  NAD (GLUDxi), EC 1.4.1.4
   L-Glutamate + H2O + NAD+ -> 2-Oxoglutarate + H+ + NADH + Ammonium  (cytosol)
   Genes: WP_090604675.1

5. Glutamate synthase (NADPH) (GLUSy), EC 1.4.1.13
   2-Oxoglutarate + L-Glutamine + H+ + NADPH -> 2 L-Glutamate + NADP+  (cytosol)
   Genes: WP_090597876.1 and WP_090597877.1